Various types of N-glycan biosynthesis - Cutaneotrichosporon cavernicola
KEGG pathway ccac00513
Organism: Cutaneotrichosporon cavernicola (Eukaryotes > Fungi > Basidiomycetes > Tremellomycetes)
Derived from the reference map by orthology, which does not show that the pathway is active here.
Class: Metabolism > Glycan biosynthesis and metabolism

## Reactions
  (Glc)3 (GlcNAc)2 (Man)9 (PP-Dol)1 + Protein asparagine => Dolichyl diphosphate + (Glc)3 (GlcNAc)2 (Man)9 (Asn)1. Protein asparagine + G00008 <=> Dolichyl diphosphate + G00009 (R05976, EC 2.4.99.18). Catalysed by dolichyl-diphosphooligosaccharide---protein glycosyltransferase: STT3 (CcaHIS019_0411410); dolichyl-diphosphooligosaccharide---protein glycosyltransferase subunit 1 (ribophorin I): OST1 (CcaHIS019_0601260); dolichyl-diphosphooligosaccharide---protein glycosyltransferase subunit 2 (ribophorin II): CcaverHIS019_0104080 (CcaHIS019_0104080); dolichyl-diphosphooligosaccharide---protein glycosyltransferase subunit DAD1/OST2: OST2 (CcaHIS019_0205300); dolichyl-diphosphooligosaccharide---protein glycosyltransferase subunit 3/6: OST3 (CcaHIS019_0202440); dolichyl-diphosphooligosaccharide---protein glycosyltransferase subunit DDOST/WBP1: WBP1 (CcaHIS019_0102990).
  (GlcNAc)2 (Man)9 (Asn)1 => (GlcNAc)2 (Man)8 (Asn)1. H2O + G00011 <=> D-Mannose + G10694 (R06722, EC 3.2.1.209). Catalysed by endoplasmic reticulum Man9GlcNAc2 1,2-alpha-mannosidase: MNS1 (CcaHIS019_0211650).
  (GlcNAc)2 (Man)8 (Asn)1 => (GlcNAc)2 (Man)5 (Asn)1. G10694 + 3 H2O <=> G00012 + 3 D-Mannose (R12479, EC 3.2.1.113). Catalysed by mannosyl-oligosaccharide alpha-1,2-mannosidase: CcaverHIS019_0207500 (CcaHIS019_0207500).
  UDP-N-acetyl-D-glucosamine + N-Acetyl-D-glucosaminyldiphosphodolichol <=> UDP + N,N'-Chitobiosyldiphosphodolichol (R05970, EC 2.4.1.141). Catalysed by beta-1,4-N-acetylglucosaminyltransferase: ALG13 (CcaHIS019_0100590); beta-1,4-N-acetylglucosaminyltransferase: ALG14 (CcaHIS019_0110560).
  GDP-D-mannose + N,N'-Chitobiosyldiphosphodolichol <=> GDP + G00003 (R05972, EC 2.4.1.142). Catalysed by beta-1,4-mannosyltransferase: ALG1 (CcaHIS019_0104230).
  GDP-D-mannose + G00003 <=> GDP + G00004 (R05973, EC 2.4.1.132). Catalysed by alpha-1,3/alpha-1,6-mannosyltransferase: ALG2 (CcaHIS019_0110670).
  G00005 + GDP-D-mannose <=> G10526 + GDP (R06127, EC 2.4.1.131). Catalysed by alpha-1,2-mannosyltransferase: ALG11 (CcaHIS019_0607760).
  G10526 + GDP-D-mannose <=> G00006 + GDP (R06128, EC 2.4.1.131). Catalysed by alpha-1,2-mannosyltransferase: ALG11.
  GDP-D-mannose + G00004 <=> GDP + G00005 (R06238, EC 2.4.1.257). Catalysed by alpha-1,3/alpha-1,6-mannosyltransferase: ALG2.
  Dolichyl phosphate D-mannose + G00006 <=> Dolichyl phosphate + G10595 (R06258, EC 2.4.1.258). Catalysed by alpha-1,3-mannosyltransferase: ALG3 (CcaHIS019_0211610).
  Dolichyl phosphate D-mannose + G10596 <=> Dolichyl phosphate + G10597 (R06260, EC 2.4.1.260). Catalysed by alpha-1,6-mannosyltransferase: ECM39 (CcaHIS019_0404510).
  Dolichyl phosphate D-mannose + G10597 <=> Dolichyl phosphate + G00007 (R06261, EC 2.4.1.261). Catalysed by alpha-1,2-mannosyltransferase: ALG9 (CcaHIS019_0501310).

## Interactions and regulation (reference wiring, genes placed by orthology)
  Key: -> activation, -| inhibition, => induced expression, =| repressed expression, --- binding, -+- dissociation, ..> indirect effect, -/- lost interaction, ... state change.
  MNS1 is linked to CcaverHIS019_0207500 (relation type not given)

## Other genes on the map
  CcaverHIS019_0705950 (CcaHIS019_0705950): uncharacterized protein [K05535; EC 2.4.1.-]
  CcaverHIS019_0309390 (CcaHIS019_0309390): uncharacterized protein [K05535; EC 2.4.1.-]
  CcaverHIS019_0502320 (CcaHIS019_0502320): uncharacterized protein [K05535; EC 2.4.1.-]
  NAG1 (CcaHIS019_0105420): uncharacterized protein [K12373; EC 3.2.1.52]
  CcaverHIS019_0109160 (CcaHIS019_0109160): uncharacterized protein [K12373; EC 3.2.1.52]

## Modules complete in this genome
  N-glycosylation by oligosaccharyltransferase (M00072)
